Oxidative phosphorylation in Rhodococcus oxybenzonivorans

Class: Energy metabolism. Proteins placed by automatic annotation (unreviewed entries).

Member: cytochrome-c oxidase (EC 7.1.1.9). Genes: CBI38_18550 (A0A2S2BXI3), CBI38_14595 (A0A2S2C411), CBI38_36010 (A0A2S2C7L5), CBI38_36095 (A0A2S2C7Q6)
  4 Fe(II)-[cytochrome c] + O2 + 8 H(+)(in) = 4 Fe(III)-[cytochrome c] + 2 H2O + 4 H(+)(out) [RHEA:11436]
